# Thiamine metabolism - Micrococcus luteus
KEGG pathway mlu00730
Organism: Micrococcus luteus (Prokaryotes > Bacteria > Actinomycetota > Micrococcus)
Genes are placed on KEGG's reference pathway by orthology. The organism may not use every step.
Class: Metabolism > Metabolism of cofactors and vitamins

Thiamine biosynthesis, prokaryotes, AIR (+ DXP/glycine) => TMP/TPP (module M00895, partly present):
1. Sulfur-carrier protein => Adenylyl-[sulfur-carrier protein]. Reaction R07459. No gene is listed for this step.
2. Adenylyl-[sulfur-carrier protein] => Thiocarboxy-[sulfur-carrier protein]. Reaction R07461. No gene is listed for this step.
3. New starting compound: Glycine => Iminoglycine. Glycine + Oxygen <=> Iminoglycine + Hydrogen peroxide (R07463, EC 1.4.3.19). Catalysed by glycine oxidase: Mlut_07960.
4. 1-Deoxy-D-xylulose 5-phosphate + Iminoglycine + Thiocarboxy-[sulfur-carrier protein] => 2-[(2R,5Z)-2-Carboxy-4-methylthiazol-5(2H)-ylidene]ethyl phosphate. 1-Deoxy-D-xylulose 5-phosphate + Iminoglycine + Thiocarboxy-[sulfur-carrier protein] <=> 2-[(2R,5Z)-2-Carboxy-4-methylthiazol-5(2H)-ylidene]ethyl phosphate + Sulfur-carrier protein + 2 H2O (R10247, EC 2.8.1.10). Catalysed by thiazole synthase: Mlut_07980.
5. 2-[(2R,5Z)-2-Carboxy-4-methylthiazol-5(2H)-ylidene]ethyl phosphate => 2-(2-Carboxy-4-methylthiazol-5-yl)ethyl phosphate. Reaction R09977. No gene is listed for this step.
6. New starting compound: Aminoimidazole ribotide => 4-Amino-2-methyl-5-(phosphooxymethyl)pyrimidine. Aminoimidazole ribotide + S-Adenosyl-L-methionine <=> 4-Amino-2-methyl-5-(phosphooxymethyl)pyrimidine + 5'-Deoxyadenosine + L-Methionine + Formate + CO (R03472, EC 4.1.99.17). Catalysed by phosphomethylpyrimidine synthase: Mlut_07900.
7. 4-Amino-2-methyl-5-(phosphooxymethyl)pyrimidine => 4-Amino-5-hydroxymethyl-2-methylpyrimidine diphosphate. ATP + 4-Amino-2-methyl-5-(phosphooxymethyl)pyrimidine <=> ADP + 4-Amino-5-hydroxymethyl-2-methylpyrimidine diphosphate (R04509, EC 2.7.4.7). Catalysed by hydroxymethylpyrimidine/phosphomethylpyrimidine kinase: Mlut_07930.
8. 4-Amino-5-hydroxymethyl-2-methylpyrimidine diphosphate + 2-(2-Carboxy-4-methylthiazol-5-yl)ethyl phosphate => Thiamin monophosphate. 4-Amino-5-hydroxymethyl-2-methylpyrimidine diphosphate + 2-(2-Carboxy-4-methylthiazol-5-yl)ethyl phosphate <=> Thiamin monophosphate + Diphosphate + CO2 (R10712, EC 2.5.1.3). Catalysed by thiamine-phosphate pyrophosphorylase: Mlut_07950.
9. Thiamin monophosphate => Thiamin diphosphate. ATP + Thiamin monophosphate <=> ADP + Thiamin diphosphate (R00617, EC 2.7.4.16). Catalysed by thiamine-monophosphate kinase: Mlut_08710.

Thiamine salvage pathway, HMP/HET => TMP (module M00899, partly present):
1. 5-(2-Hydroxyethyl)-4-methylthiazole => 4-Methyl-5-(2-phosphooxyethyl)thiazole. Reaction R04448. No gene is listed for this step.
2. New starting compound: 4-Amino-5-hydroxymethyl-2-methylpyrimidine => 4-Amino-2-methyl-5-(phosphooxymethyl)pyrimidine. ATP + 4-Amino-5-hydroxymethyl-2-methylpyrimidine <=> ADP + 4-Amino-2-methyl-5-(phosphooxymethyl)pyrimidine (R03471, EC 2.7.1.49). Catalysed by hydroxymethylpyrimidine/phosphomethylpyrimidine kinase: Mlut_07930.
3. 4-Amino-2-methyl-5-(phosphooxymethyl)pyrimidine => 4-Amino-5-hydroxymethyl-2-methylpyrimidine diphosphate. Reaction R04509 (Mlut_07930), as in step 7 of module M00895.
4. 4-Amino-5-hydroxymethyl-2-methylpyrimidine diphosphate + 4-Methyl-5-(2-phosphooxyethyl)thiazole => Thiamin monophosphate. 4-Amino-5-hydroxymethyl-2-methylpyrimidine diphosphate + 4-Methyl-5-(2-phosphooxyethyl)thiazole <=> Diphosphate + Thiamin monophosphate (R03223, EC 2.5.1.3). Catalysed by thiamine-phosphate pyrophosphorylase: Mlut_07950.

Further reactions:
* Thiamin monophosphate => Thiamine. Thiamin monophosphate + H2O <=> Thiamine + Orthophosphate (R02135, EC 3.1.3.100). Catalysed by ribosome biogenesis GTPase / thiamine phosphate phosphatase: Mlut_07680.
* Thiamin diphosphate => Thiamin monophosphate. Thiamin diphosphate + H2O <=> Thiamin monophosphate + Orthophosphate (R00615, EC 3.6.1.-). Catalysed by ribosome biogenesis GTPase / thiamine phosphate phosphatase: Mlut_07680.
* Thiamin diphosphate => Thiamin triphosphate. Thiamin diphosphate + ADP <=> Thiamin triphosphate + AMP (R11319, EC 2.7.4.3). Catalysed by adenylate kinase: Mlut_16960.
* D-Glyceraldehyde 3-phosphate + Pyruvate => 1-Deoxy-D-xylulose 5-phosphate. Pyruvate + D-Glyceraldehyde 3-phosphate <=> 1-Deoxy-D-xylulose 5-phosphate + CO2 (R05636, EC 2.2.1.7). Catalysed by 1-deoxy-D-xylulose-5-phosphate synthase: Mlut_13030.
* [Enzyme]-cysteine + L-Cysteine => [Enzyme]-S-sulfanylcysteine. [Enzyme]-cysteine + L-Cysteine <=> [Enzyme]-S-sulfanylcysteine + L-Alanine (R07460, EC 2.8.1.7). Catalysed by cysteine desulfurase: Mlut_14810, Mlut_15700.
